RNA processing > organelle machinery > RNA modification > A-to-I RNA editing
Lotus japonicus, MapMan bin assignment (MapMan store resource 543)

Identifier: 16.6.2.3
Parent bin: RNA processing > organelle machinery > RNA modification
Child terms with annotated genes: RNA processing > organelle machinery > RNA modification > A-to-I RNA editing > chloroplast-tRNA adenosine deaminase (1)

RNA processing > organelle machinery > RNA modification > A-to-I RNA editing > chloroplast-tRNA adenosine deaminase (1):
lotjagi2g1v0284200
